MapMan bin: Cytoskeleton organisation > microtubular network > microtubule Tubulin heterodimer formation > gamma-Tubulin Ring Complex (gamma-TuRC) > regulatory component GCP-WD/NEDD1
Species: Lupinus albus
Database: MapMan bin assignment (PLAZA 5.0)
Identifier: 20.1.2.1.7
Parent bin: Cytoskeleton organisation > microtubular network > microtubule Tubulin heterodimer formation > gamma-Tubulin Ring Complex (gamma-TuRC)

Genes assigned to this bin (3):
- Lalb_Chr04g0250961
- Lalb_Chr10g0104791
- Lalb_Chr17g0346411
